Regulon: 676751274 targets
Species: Sisymbrium irio
Database: PlantRegMap
Method: promoter motif matches that lie in conserved elements or pass the FunTFBS conservation filter

Targets with a functional binding site (FunTFBS) (530):
676708054 676708084 676708806 676708824 676708826 676709106 676709582 676709782 676709832 676709834 676710104 676710636 676710642 676710664 676710726 676710728 676710942 676710982 676711314 676711328 676711970 676711984 676711988 676712126 676712270
676712448 676713124 676713134 676713556 676713602 676713726 676713732 676714208 676714288 676714440 676714758 676714906 676714952 676715034 676715078 676715168 676715242 676715378 676715610 676715710 676715990 676716292 676716496 676716610 676716686
676717600 676717688 676717748 676717752 676717894 676718078 676718186 676718244 676718334 676718448 676719144 676719596 676720520 676720700 676720706 676720982 676720996 676721038 676721060 676721174 676721206 676721750 676721792 676722032 676722094
676722662 676723054 676723204 676723268 676723472 676723496 676723506 676723508 676723518 676723604 676723658 676723676 676723684 676724160 676724524 676724546 676724640 676724682 676725290 676725360 676725458 676725532 676725534 676725628 676725740
676725836 676725854 676725874 676725894 676725946 676726052 676726112 676726114 676726172 676726376 676726426 676726634 676726648 676726650 676726782 676726800 676726872 676726874 676726906 676726918 676726924 676726930 676726932 676726954 676727032
676727394 676727412 676727620 676727660 676727890 676727938 676728306 676728386 676728516 676728578 676728954 676728960 676728996 676729122 676729418 676729486 676729672 676729686 676729688 676729826 676729886 676730180 676730418 676730938 676731052
676731054 676731192 676731384 676731406 676731408 676731414 676731440 676731442 676731444 676731516 676731742 676732116 676732310 676732544 676732654 676732656 676732658 676732796 676732808 676732812 676732814 676733586 676733620 676733662 676733700
676734362 676734366 676734498 676734652 676734732 676734800 676734850 676734852 676734916 676734992 676735042 676735108 676735164 676735602 676735716 676735718 676735760 676735772 676735948 676735950 676735960 676736728 676736836 676737334 676737364
676737380 676737448 676738032 676739426 676739442 676739584 676739724 676739820 676740032 676740082 676740340 676740356 676740440 676740526 676740614 676741116 676741126 676741138 676741408 676741414 676741634 676741686 676741922 676742334 676742350
676742380 676742516 676742922 676742996 676743296 676743744 676743820 676744084 676744140 676744618 676744818 676744918 676745460 676745726 676745812 676745900 676745914 676745964 676746044 676746048 676746372 676746488 676746566 676746584 676747038
676747092 676747196 676747202 676747232 676747274 676747276 676747586 676747674 676747678 676747700 676747720 676747960 676747962 676748384 676748394 676748508 676748576 676749060 676749248 676749262 676749384 676749556 676749558 676749602 676749802
676749862 676750590 676750820 676751166 676751384 676751448 676751498 676751506 676751516 676751636 676751638 676751814 676751816 676751830 676751840 676751842 676751844 676751882 676751940 676751984 676752014 676752036 676752306 676752308 676752650
676752752 676752766 676752858 676752876 676752916 676753324 676753370 676753390 676753544 676753668 676753670 676754028 676754086 676754112 676754144 676754262 676754306 676754416 676754696 676754700 676754728 676754886 676754922 676754944 676755066
676755238 676755240 676755816 676755872 676755882 676755966 676756076 676756080 676756124 676756776 676757294 676757628 676757752 676758106 676758128 676758302 676758304 676758446 676758486 676758510 676759054 676759128 676759152 676759198 676759318
676759496 676759498 676759754 676760068 676760250 676760538 676760564 676760600 676760624 676760694 676760720 676761302 676761412 676761434 676761438 676761666 676762198 676762312 676762322 676762328 676762332 676762476 676763412 676763670 676763714
676763902 676763906 676763974 676764350 676764356 676765022 676765110 676765116 676765160 676765588 676766024 676766154 676766260 676766362 676766492 676766494 676767204 676767206 676767556 676768556 676768784 676769426 676769578 676769596 676769732
676770188 676770498 676770566 676771046 676771354 676771390 676771584 676771800 676771876 676771944 676772282 676772328 676772698 676772840 676773318 676773490 676774178 676774630 676775096 676775916 676775950 676775988 676775990 676776002 676776700
676776790 676776826 676776974 676777046 676777544 676777658 676777818 676778844 676778866 676778876 676779370 676779404 676780000 676780020 676780482 676780494 676780724 676780742 676780756 676780954 676781100 676781132 676781146 676781334 676781454
676781590 676781612 676781614 676781618 676781744 676781746 676781920 676781924 676782016 676782140 676782166 676782268 676782376 676782538 676782544 676782618 676782620 676782920 676783438 676783644 676783666 676783690 676783702 676783724 676783852
676784058 676784092 676784606 676784684 676784724 676784958 676785076 676785480 676785502 676785684 676785718 676786102 676786202 676786208 676786236 676786534 676787160 676787974 676788062 676788082 676788232 676788388 676788446 676788580 676788584
676788716 676788718 676788910 676788916 676788942 676789092 676789194 676789256 676789300 676789334 676789390 676789538 676790004 676790596 676790980 676791034 676791036 676791396 676791448 676791452 676791640 676791654 676792184 676792224 676792598
676792658 676793076 676794642 676794882 676794954

Targets with a motif in a conserved element (991):
676782444 676710690 676788100 676787892 676749910 676743276 676782332 676711676 676765658 676790214 676741898 676728292 676719508 676761416 676776966 676780886 676754708 676734624 676732698 676788126 676764990 676727176 676792918 676755748 676744394
676759784 676779998 676744036 676788932 676745436 676738800 676733612 676775150 676766112 676715886 676744994 676766788 676733690 676728774 676778662 676719488 676762730 676746714 676785682 676752122 676715888 676760182 676721416 676748828 676785606
676780800 676780878 676788968 676761490 676759664 676759572 676746402 676752880 676720824 676739958 676758468 676793608 676785268 676754586 676774654 676789952 676742976 676766224 676751110 676737752 676745546 676716600 676766036 676754588 676734912
676756860 676786660 676754486 676744020 676740490 676730948 676753372 676743778 676709390 676757656 676781958 676717886 676735138 676740916 676779290 676764120 676759150 676718166 676741360 676783112 676731252 676765448 676782206 676766912 676783598
676766046 676765070 676718570 676774360 676788984 676765122 676729574 676774362 676725372 676766044 676746416 676717128 676793052 676781730 676735046 676765334 676759230 676746026 676713430 676780844 676711390 676718960 676753482 676709564 676779102
676740874 676789740 676780130 676728236 676739370 676715742 676762834 676735964 676782412 676721930 676772000 676782156 676751598 676792912 676733712 676710666 676749176 676762630 676752660 676743404 676775322 676710634 676788560 676754962 676723452
676751808 676747736 676745790 676725280 676752272 676789142 676748306 676735082 676748426 676752498 676731092 676726124 676758880 676716918 676743564 676723766 676726802 676749450 676786174 676791648 676750028 676723510 676759732 676743034 676781698
676788102 676723344 676779588 676737590 676739350 676753608 676709118 676714848 676717132 676778810 676786288 676784490 676753314 676791434 676749398 676786822 676752274 676752414 676740844 676757714 676734890 676729882 676787934 676785232 676760920
676714680 676751360 676782320 676780662 676740610 676717824 676741912 676738186 676781354 676728248 676725282 676781640 676759322 676756574 676724486 676728486 676731208 676755684 676774376 676709646 676789282 676782476 676747460 676736134 676731842
676735014 676729920 676713102 676709726 676733386 676711410 676771294 676718210 676775212 676752074 676721108 676760930 676789058 676789144 676711978 676721916 676718164 676761338 676773250 676718148 676782488 676712670 676742848 676765766 676735886
676723168 676787798 676775940 676746768 676750288 676722700 676778850 676759140 676780612 676762656 676716512 676744034 676751788 676729788 676752230 676762618 676759354 676742376 676750610 676749162 676764384 676722050 676747084 676742322 676771992
676724326 676751074 676710032 676711186 676725578 676719904 676732742 676788124 676792522 676719506 676717998 676740638 676789054 676764362 676712470 676746510 676728720 676736764 676713182 676709282 676730934 676727156 676714864 676745698 676710034
676734330 676752386 676740446 676709894 676779318 676737260 676749088 676711290 676760806 676786054 676713048 676789326 676775224 676733138 676727228 676714226 676745708 676727100 676729130 676789950 676731834 676760626 676794606 676771654 676724282
676759030 676716432 676751310 676733358 676735456 676781330 676750720 676737886 676771590 676731364 676743882 676732722 676747192 676743256 676724042 676709800 676765108 676740164 676758362 676735530 676763434 676741904 676749260 676780118 676744906
676789122 676785234 676750236 676775574 676786086 676788544 676751276 676783412 676726926 676750324 676758182 676768768 676764452 676723006 676754804 676759560 676742952 676714166 676755982 676791482 676729794 676741378 676727306 676751050 676742180
676767418 676734028 676713694 676780904 676788782 676771768 676749356 676753194 676782334 676720360 676732836 676737344 676757290 676753444 676760654 676795028 676789086 676752222 676740142 676746824 676791004 676744632 676720212 676790218 676757528
676750642 676757678 676752360 676722666 676717830 676711982 676773872 676716372 676710854 676780094 676779888 676734594 676759240 676793450 676782902 676779288 676759538 676749038 676749906 676761056 676772492 676709212 676724654 676730064 676726338
676730744 676789478 676786376 676766292 676735584 676747706 676758928 676771750 676757434 676742540 676743158 676774598 676762496 676782486 676751606 676773086 676776098 676743670 676750286 676735478 676777496 676744018 676748900 676752832 676760652
676738462 676757362 676779334 676749390 676721584 676712752 676790220 676738184 676713706 676717136 676748792 676756754 676721248 676728460 676770302 676728378 676765208 676728536 676741040 676715310 676742502 676762104 676779480 676770548 676738792
676747696 676742082 676712728 676760292 676739228 676720550 676729620 676765106 676743856 676780086 676725476 676751932 676722190 676739476 676714504 676747956 676753480 676779744 676749832 676713314 676734562 676754068 676744392 676764430 676710898
676790018 676713034 676760592 676717850 676741372 676733598 676750320 676716606 676716476 676710420 676782914 676710866 676764998 676789800 676780138 676754806 676786468 676738054 676736156 676758158 676762986 676745856 676765054 676784492 676717802
676789646 676757998 676754710 676784608 676710878 676750692 676751634 676725672 676717988 676792056 676723176 676721414 676757100 676752238 676737874 676782688 676759800 676759096 676750644 676709498 676770550 676749364 676780830 676755188 676727896
676764380 676754614 676708634 676752722 676757422 676726524 676789996 676735004 676728642 676748974 676737884 676714356 676752666 676768970 676783498 676788622 676715670 676757670 676761950 676710706 676791030 676727204 676753986 676715048 676727212
676741146 676774554 676724800 676724762 676760872 676746670 676741738 676740598 676769098 676782130 676762620 676712766 676749130 676758000 676732112 676717864 676783714 676728816 676745440 676769038 676780974 676747990 676744372 676742216 676777706
676775226 676785748 676740272 676760736 676742826 676767568 676759726 676734324 676738210 676755540 676742816 676749512 676748918 676735592 676755980 676742586 676786232 676779138 676734738 676730046 676744680 676726526 676719304 676746750 676781520
676792632 676745408 676781430 676723614 676727652 676781996 676766186 676784584 676746412 676781682 676716022 676762320 676745670 676708844 676762540 676756572 676751330 676784618 676779360 676713286 676739392 676727456 676737662 676791498 676716680
676763540 676781650 676721034 676777696 676759700 676755910 676734724 676782076 676723142 676752778 676722614 676727612 676721396 676750776 676733158 676720664 676774824 676788386 676728772 676755098 676774826 676742538 676729344 676721728 676709966
676732534 676766586 676777006 676754412 676761140 676752552 676789434 676777776 676783718 676732198 676774650 676736916 676729274 676735220 676727226 676721338 676782464 676786906 676757300 676727628 676731084 676793290 676764992 676749560 676787916
676746088 676730270 676766732 676758332 676763478 676747426 676744660 676754354 676726004 676752486 676742758 676742520 676714358 676743258 676711002 676745794 676725920 676725564 676741110 676767170 676741736 676780764 676750760 676788586 676732822
676731456 676744616 676787796 676732798 676745672 676787932 676749470 676750068 676727610 676740504 676717522 676788034 676772956 676747086 676763560 676708942 676794616 676789986 676721640 676721788 676787038 676759764 676726086 676776548 676742838
676781144 676759734 676718002 676715436 676737754 676728656 676710374 676709990 676749598 676752732 676729346 676783528 676727400 676751650 676748408 676734872 676766086 676729940 676728432 676717138 676711916 676743140 676744152 676766398 676759374
676761772 676708310 676747970 676737422 676792582 676738300 676792036 676758016 676721478 676707856 676778022 676752664 676788966 676786678 676727350 676748098 676719370 676766174 676713564 676758466 676786244 676722392 676773480 676712622 676725080
676745076 676728650 676752358 676774600 676776168 676732420 676768512 676746122 676724674 676749366 676753300 676744146 676773838 676749188 676776000 676723122 676707878 676739638 676774044 676759104 676726696 676742986 676773288 676720536 676791468
676742962 676774288 676775370 676788138 676752824 676744090 676735140 676721564 676718592 676778294 676751478 676770552 676772872 676778890 676776616 676726976 676754746 676746528 676730950 676719466 676764842 676756744 676729710 676723146 676721560
676789154 676786302 676754164 676760528 676784582 676729096 676754808 676709588 676751956 676782040 676714692 676730766 676752768 676723526 676789644 676763704 676769010 676784586 676715470 676735342 676766166 676746814 676747466 676757424 676709292
676769132 676776022 676753622 676759648 676758330 676728402 676738390 676708864 676790340 676715948 676726490 676757574 676711792 676776704 676727996 676759762 676784406 676780828 676752188 676781016 676708890 676735754 676780958 676717858 676788558
676745258 676735526 676779068 676720724 676725970 676754274 676721692 676717762 676744600 676708172 676787900 676734796 676772494 676790632 676742858 676718914 676746556 676768122 676739390 676711310 676742522 676716596 676732352 676794544 676710616
676746688 676760628 676739152 676743138 676720870 676786276 676762194 676766864 676741920 676754352 676786998 676714486 676735186 676754432 676747200 676754014 676777124 676709980 676748130 676793298 676786214 676747098 676731852 676779908 676744592
676746080 676784408 676742358 676754964 676751494 676717742 676714186 676760008 676709322 676764294 676711802 676729774 676779736 676729752 676732490 676765010 676736444 676720814 676785266 676785652 676737692 676761402 676738198 676754080 676788924
676744260 676767584 676787946 676745700 676733486 676731180 676714850 676739592 676755578 676731854 676739366 676751178 676748428 676772850 676782402 676775008
